Thiamine diphosphate biosynthesis in Streptomyces fulvorobeus

Class: Cofactor biosynthesis. Proteins placed by automatic annotation (unreviewed entries).

Sub-pathway: 4-amino-2-methyl-5-diphosphomethylpyrimidine from 5-amino-1-(5-phospho-D-ribosyl)imidazole
Step 2 of 3: hydroxymethylpyrimidine kinase (EC 2.7.1.49); phosphooxymethylpyrimidine kinase (EC 2.7.4.7). Genes: thiD (Sfulv_44340, A0A7J0CCJ8)
  4-amino-5-hydroxymethyl-2-methylpyrimidine + ATP = 4-amino-2-methyl-5-(phosphooxymethyl)pyrimidine + ADP + H(+) [RHEA:23096]
  4-amino-2-methyl-5-(phosphooxymethyl)pyrimidine + ATP = 4-amino-2-methyl-5-(diphosphooxymethyl)pyrimidine + ADP [RHEA:19893]

Sub-pathway: thiamine phosphate from 4-amino-2-methyl-5-diphosphomethylpyrimidine and 4-methyl-5-(2-phosphoethyl)-thiazole
Step 1 of 1: thiamine phosphate synthase (EC 2.5.1.3). Genes: thiE (Sfulv_13980, A0A7J0C3D5)
  4-methyl-5-(2-phosphooxyethyl)-thiazole + 4-amino-2-methyl-5-(diphosphooxymethyl)pyrimidine + H(+) = thiamine phosphate + diphosphate [RHEA:22328]
  2-(2-carboxy-4-methylthiazol-5-yl)ethyl phosphate + 4-amino-2-methyl-5-(diphosphooxymethyl)pyrimidine + 2 H(+) = thiamine phosphate + CO2 + diphosphate [RHEA:47848]
  2-[(2R,5Z)-2-carboxy-4-methylthiazol-5(2H)-ylidene]ethyl phosphate + 4-amino-2-methyl-5-(diphosphooxymethyl)pyrimidine + 2 H(+) = thiamine phosphate + CO2 + diphosphate [RHEA:47844]

Sub-pathway: thiamine diphosphate from thiamine phosphate
Step 1 of 1: thiamine-phosphate kinase (EC 2.7.4.16). Genes: thiL (Sfulv_44330, A0A7J0CAW2)
  thiamine phosphate + ATP = thiamine diphosphate + ADP [RHEA:15913]

Not placed at a step:
Member: glycine oxidase (EC 1.4.3.19). Genes: thiO (Sfulv_14020, A0A7J0C2A9)
  glycine + O2 + H2O = glyoxylate + H2O2 + NH4(+) [RHEA:11532]
Member: phosphomethylpyrimidine synthase (EC 4.1.99.17). Genes: thiC (Sfulv_30530, A0A7J0C6W4)
  5-amino-1-(5-phospho-beta-D-ribosyl)imidazole + S-adenosyl-L-methionine = 4-amino-2-methyl-5-(phosphooxymethyl)pyrimidine + CO + 5'-deoxyadenosine + formate + L-methionine + 3 H(+) [RHEA:24840]
Member: thiazole synthase (EC 2.8.1.10). Genes: thiG (Sfulv_14040, A0A7J0C3T3)
  [ThiS sulfur-carrier protein]-C-terminal-Gly-aminoethanethioate + 2-iminoacetate + 1-deoxy-D-xylulose 5-phosphate = [ThiS sulfur-carrier protein]-C-terminal Gly-Gly + 2-[(2R,5Z)-2-carboxy-4-methylthiazol-5(2H)-ylidene]ethyl phosphate + 2 H2O + H(+) [RHEA:26297]
